Organism: Sorghum bicolor
Source: MapMan bin assignment (PLAZA 5.0)

Genes assigned to this bin (4):
- LOC110436331 (SNF1-related protein kinase regulatory subunit gamma-1)
- LOC8058201 (SNF1-related protein kinase regulatory subunit gamma-1)
- LOC8078229 (SNF1-related protein kinase regulatory subunit gamma-1-like)
- LOC8079804 (SNF1-related protein kinase regulatory subunit gamma-1)

MapMan bin: Multi-process regulation > SnRK1-kinase regulatory system > SnRK1 protein kinase complex > regulatory subunit gamma
Identifier: 27.3.1.3
Parent bin: Multi-process regulation > SnRK1-kinase regulatory system > SnRK1 protein kinase complex
